Pathway: Lysine biosynthesis - Exiguobacterium acetylicum
KEGG pathway eace00300
Organism: Exiguobacterium acetylicum (Prokaryotes > Bacteria > Bacilli > Exiguobacterium)
Projected from a reference pathway through KEGG orthologs, so not all of it need apply to this organism.
Class: Metabolism > Amino acid metabolism

[Lysine biosynthesis, succinyl-DAP pathway, aspartate => lysine (module M00016, partly present)]
Step 1: L-Aspartate => 4-Phospho-L-aspartate. ATP + L-Aspartate <=> ADP + 4-Phospho-L-aspartate (R00480, EC 2.7.2.4). Catalysed by aspartate kinase: KKI46_02755.
Step 2: 4-Phospho-L-aspartate => L-Aspartate 4-semialdehyde. L-Aspartate 4-semialdehyde + Orthophosphate + NADP+ <=> 4-Phospho-L-aspartate + NADPH + H+ (R02291, EC 1.2.1.11). Catalysed by aspartate-semialdehyde dehydrogenase: KKI46_02760.
Step 3: L-Aspartate 4-semialdehyde => (2S,4S)-4-Hydroxy-2,3,4,5-tetrahydrodipicolinate. L-Aspartate 4-semialdehyde + Pyruvate <=> (2S,4S)-4-Hydroxy-2,3,4,5-tetrahydrodipicolinate + H2O (R10147, EC 4.3.3.7). Catalysed by 4-hydroxy-tetrahydrodipicolinate synthase: dapA (KKI46_02765).
Step 4: (2S,4S)-4-Hydroxy-2,3,4,5-tetrahydrodipicolinate => 2,3,4,5-Tetrahydrodipicolinate. 2,3,4,5-Tetrahydrodipicolinate + NAD+ + H2O <=> (2S,4S)-4-Hydroxy-2,3,4,5-tetrahydrodipicolinate + NADH + H+ (R04198, EC 1.17.1.8). Catalysed by 4-hydroxy-tetrahydrodipicolinate reductase: dapB (KKI46_02770). Alternatively: 2,3,4,5-Tetrahydrodipicolinate + NADP+ + H2O <=> (2S,4S)-4-Hydroxy-2,3,4,5-tetrahydrodipicolinate + NADPH + H+ (R04199, EC 1.17.1.8). Catalysed by 4-hydroxy-tetrahydrodipicolinate reductase: dapB.
Step 5: 2,3,4,5-Tetrahydrodipicolinate => N-Succinyl-2-L-amino-6-oxoheptanedioate. Succinyl-CoA + 2,3,4,5-Tetrahydrodipicolinate + H2O <=> CoA + N-Succinyl-2-L-amino-6-oxoheptanedioate (R04365, EC 2.3.1.117). Catalysed by 2,3,4,5-tetrahydropyridine-2,6-dicarboxylate N-succinyltransferase: dapD (KKI46_02775).
Step 6: N-Succinyl-2-L-amino-6-oxoheptanedioate <=> N-Succinyl-LL-2,6-diaminoheptanedioate. N-Succinyl-LL-2,6-diaminoheptanedioate + 2-Oxoglutarate <=> N-Succinyl-2-L-amino-6-oxoheptanedioate + L-Glutamate (R04475, EC 2.6.1.17). Catalysed by acetylornithine/N-succinyldiaminopimelate aminotransferase: KKI46_03185.
Step 7: N-Succinyl-LL-2,6-diaminoheptanedioate => LL-2,6-Diaminoheptanedioate. N-Succinyl-LL-2,6-diaminoheptanedioate + H2O <=> Succinate + LL-2,6-Diaminoheptanedioate (R02734, EC 3.5.1.18). Catalysed by succinyl-diaminopimelate desuccinylase: pepV (KKI46_12485), KKI46_16105.
Step 8: LL-2,6-Diaminoheptanedioate <=> meso-2,6-Diaminoheptanedioate. Reaction R02735. No gene is listed for this step.
Step 9: meso-2,6-Diaminoheptanedioate => L-Lysine. meso-2,6-Diaminoheptanedioate <=> L-Lysine + CO2 (R00451, EC 4.1.1.20). Catalysed by diaminopimelate decarboxylase: lysA (KKI46_02790).

[Further reactions]
- N6-Acetyl-LL-2,6-diaminoheptanedioate <=> LL-2,6-Diaminoheptanedioate. N6-Acetyl-LL-2,6-diaminoheptanedioate + H2O <=> Acetate + LL-2,6-Diaminoheptanedioate (R02733, EC 3.5.1.47). Catalysed by N-acetyldiaminopimelate deacetylase: KKI46_11255.
- meso-2,6-Diaminoheptanedioate => UDP-N-acetylmuramoyl-L-alanyl-gamma-D-glutamyl-meso-2,6-diaminopimelate. ATP + UDP-N-acetylmuramoyl-L-alanyl-D-glutamate + meso-2,6-Diaminoheptanedioate <=> ADP + Orthophosphate + UDP-N-acetylmuramoyl-L-alanyl-gamma-D-glutamyl-meso-2,6-diaminopimelate (R02788, EC 6.3.2.13). Catalysed by UDP-N-acetylmuramoyl-L-alanyl-D-glutamate--2,6-diaminopimelate ligase: KKI46_10310, KKI46_12045.
- UDP-N-acetylmuramoyl-L-alanyl-gamma-D-glutamyl-meso-2,6-diaminopimelate => UDP-N-acetylmuramoyl-L-alanyl-D-glutamyl-6-carboxy-L-lysyl-D-alanyl-D-alanine. ATP + UDP-N-acetylmuramoyl-L-alanyl-gamma-D-glutamyl-meso-2,6-diaminopimelate + D-Alanyl-D-alanine <=> ADP + Orthophosphate + UDP-N-acetylmuramoyl-L-alanyl-D-glutamyl-6-carboxy-L-lysyl-D-alanyl-D-alanine (R04617, EC 6.3.2.10). Catalysed by UDP-N-acetylmuramoyl-tripeptide--D-alanyl-D-alanine ligase: KKI46_10980.
